L-proline degradation into L-glutamate in Francisella tularensis subsp. tularensis SCHU S4

Class: Amino-acid degradation. Proteins placed by automatic annotation (unreviewed entries).

Sub-pathway: L-glutamate from L-proline
Step 2 of 2: L-glutamate gamma-semialdehyde dehydrogenase (EC 1.2.1.88); proline dehydrogenase (EC 1.5.5.2). Genes: putA (FTT_1150c, Q5NFS5)
  L-glutamate 5-semialdehyde + NAD(+) + H2O = L-glutamate + NADH + 2 H(+) [RHEA:30235]
  L-proline + a quinone = (S)-1-pyrroline-5-carboxylate + a quinol + H(+) [RHEA:23784]
